# Staphylococcus sp. 17KM0847

Carbohydrate-active enzymes of this genome, by CAZy family (locus or protein name [GenBank protein]).
Taxonomy ID: 2583989
Lineage: cellular organisms; Bacteria; Bacillati; Bacillota; Bacilli; Caryophanales; Staphylococcaceae; Staphylococcus; unclassified Staphylococcus
Glycoside Hydrolases (GH) in 8 proteins; GlycosylTransferases (GT) in 14 proteins; Carbohydrate Esterases (CE) in 1 proteins; Carbohydrate-Binding Modules (CBM) in 3 proteins

GH1 (1): FGL66_07700 [QLK86575.1]
GH13 (1): FGL66_00385 (TreC) [QLK85271.1]
GH32 (1): FGL66_07015 [QLK86459.1]
GH73 (4): FGL66_09065 [QLK86833.1]; FGL66_08195 [QLK86667.1]; FGL66_02690 [QLK85691.1]; FGL66_06015 [QLK86306.1]
GHnc (1): FGL66_08900 [QLK86803.1]
GT2 (1): FGL66_01580 [QLK85485.1]
GT4 (5): FGL66_05205 (BshA) [QLK86153.1]; FGL66_08485 [QLK86724.1]; FGL66_01310 [QLK85433.1]; FGL66_09020 [QLK86825.1]; FGL66_01540 [QLK85478.1]
GT26 (1): FGL66_01285 [QLK86935.1]
GT28 (2): FGL66_05370 [QLK86184.1]; FGL66_02510 [QLK85661.1]
GT51 (3): FGL66_05830 [QLK86270.1]; FGL66_05245 [QLK86161.1]; FGL66_06565 [QLK86374.1]
GT119 (2): FGL66_07210 [QLK86492.1]; FGL66_02985 [QLK85747.1]
CE9 (1): FGL66_06320 (NagA) [QLK86356.1]
CBM50 (1): FGL66_05070 [QLK86127.1]
CBM50+CBM50 (1): FGL66_01415 [QLK85454.1]
CBM50+CBM50+CBM50+CBM50 (1): FGL66_09300 [QLK86876.1]